Pathway: beta-Alanine metabolism - Desertifilum tharense
KEGG pathway dtb00410
Organism: Desertifilum tharense (Prokaryotes > Bacteria > Cyanobacteriota > Desertifilum)
The steps and any description are KEGG's general ones. This genome's genes are matched to them by orthology.
Only part of this genome's gene assignments is listed here.
Class: Metabolism > Metabolism of other amino acids

[Reactions]
  5,6-Dihydrouracil <=> 3-Ureidopropionate. 5,6-Dihydrouracil + H2O <=> 3-Ureidopropionate (R02269, EC 3.5.2.2). Catalysed by dihydropyrimidinase: hydA (BH720_017495).
